EMBL GEMs Desulfotomaculum reducens MI 1: Folate Metabolism
Organism: Desulfotomaculum reducens MI 1
11 reactions and 13 genes.
The model file names no subsystems; reactions are grouped by the subsystem or pathway that their identifiers have in BiGG, VMH, KEGG or MetaCyc, so a group may be only a fragment of its pathway.

1. Formate-tetrahydrofolate ligase, EC 6.3.4.3
   ATP + Formate + 5,6,7,8-Tetrahydrofolate => 10-Formyltetrahydrofolate + ADP + Phosphate  (cytosol)
   Genes: WP_011876523.1 or WP_011877434.1

2. Methenyltetrahydrofolate cyclohydrolase, EC 3.5.4.9
   H2O + 5,10-Methenyltetrahydrofolate <=> 10-Formyltetrahydrofolate + H+  (cytosol)
   Genes: WP_011876523.1 or WP_011877434.1 or WP_011877435.1

3. Glycolaldehyde dehydrogenase, EC 1.2.1.21
   Glycolaldehyde + H2O + Nicotinamide adenine dinucleotide => Glycolate + 2 H+ + Nicotinamide adenine dinucleotide - reduced  (cytosol)

4. Glycine Cleavage System, EC 2.1.2.10
   Glycine + Nicotinamide adenine dinucleotide + 5,6,7,8-Tetrahydrofolate => CO2 + 5,10-Methylenetetrahydrofolate + Nicotinamide adenine dinucleotide - reduced + Ammonium  (cytosol)
   Genes: (WP_011876751.1 and WP_011876982.1 and WP_011877095.1 and WP_011877097.1 and WP_011877098.1) or (WP_011876751.1 and WP_011877095.1 and WP_011877097.1 and WP_011877098.1 and WP_011879133.1)

5. Methylenetetrahydrofolate dehydrogenase (NADP), EC 1.5.1.5
   5,10-Methylenetetrahydrofolate + Nicotinamide adenine dinucleotide phosphate <=> 5,10-Methenyltetrahydrofolate + Nicotinamide adenine dinucleotide phosphate - reduced  (cytosol)
   Genes: WP_011877434.1

6. Methylenetetrahydrofolate dehydrogenase  NAD, EC 1.5.1.15
   5,10-Methylenetetrahydrofolate + Nicotinamide adenine dinucleotide => 5,10-Methenyltetrahydrofolate + Nicotinamide adenine dinucleotide - reduced  (cytosol)
   Genes: WP_011877434.1

7. 5,10-methylenetetrahydrofolate reductase (NADH), EC 1.5.1.20
   2 H+ + 5,10-Methylenetetrahydrofolate + Nicotinamide adenine dinucleotide - reduced => 5-Methyltetrahydrofolate + Nicotinamide adenine dinucleotide  (cytosol)
   Genes: WP_011878509.1

8. 5,10-methylenetetrahydrofolate reductase (NADH), EC 1.5.1.20
   H+ + 5,10-Methylenetetrahydrofolate + Nicotinamide adenine dinucleotide - reduced => 5-Methyltetrahydrofolate + Nicotinamide adenine dinucleotide  (cytosol)
   Genes: WP_011878509.1

9. 5 10 methylenetetrahydrofolatereductase  NADPH, EC 1.5.1.20
   2 H+ + 5,10-Methylenetetrahydrofolate + Nicotinamide adenine dinucleotide phosphate - reduced => 5-Methyltetrahydrofolate + Nicotinamide adenine dinucleotide phosphate  (cytosol)
   Genes: WP_011878089.1 or WP_011878509.1

10. 2-amino-4-hydroxy-6-hydroxymethyldihydropteridine diphosphokinase
   ATP + 2 Amino 4 hydroxy 6 hydroxymethyl 7 8 dihydropteridine => AMP + H+ + 2 Amino 4 hydroxy 6 hydroxymethyl 7 8 dihydropteridine diphosphate  (cytosol)
   Genes: WP_011876546.1

11. Dihydropteroate synthase, EC 2.5.1.15
   4-Aminobenzoate + 2 Amino 4 hydroxy 6 hydroxymethyl 7 8 dihydropteridine diphosphate => Dihydropteroate + Diphosphate  (cytosol)
   Genes: WP_011876544.1